Isopentenyl diphosphate biosynthesis via DXP pathway in Prevotella brunnea

Class: Isoprenoid biosynthesis. Proteins placed by automatic annotation (unreviewed entries).

Sub-pathway: isopentenyl diphosphate from 1-deoxy-D-xylulose 5-phosphate
Step 1 of 6: 1-deoxy-D-xylulose-5-phosphate reductoisomerase (EC 1.1.1.267). Genes: dxr (ETF27_04050, A0A5C8GL46)
  2-C-methyl-D-erythritol 4-phosphate + NADP(+) = 1-deoxy-D-xylulose 5-phosphate + NADPH + H(+) [RHEA:13717]
Step 2 of 6: 2-C-methyl-D-erythritol 4-phosphate cytidylyltransferase (EC 2.7.7.60). Genes: ispD (ETF27_02795, A0A5C8GLX8)
  2-C-methyl-D-erythritol 4-phosphate + CTP + H(+) = 4-CDP-2-C-methyl-D-erythritol + diphosphate [RHEA:13429]
Step 3 of 6: 4-(cytidine 5'-diphospho)-2-C-methyl-D-erythritol kinase (EC 2.7.1.148). Genes: ispE (ETF27_09075, A0A5C8GDA1)
  4-CDP-2-C-methyl-D-erythritol + ATP = 4-CDP-2-C-methyl-D-erythritol 2-phosphate + ADP + H(+) [RHEA:18437]
Step 4 of 6: 2-C-methyl-D-erythritol 2,4-cyclodiphosphate synthase (EC 4.6.1.12). Genes: ispF (ETF27_02770, A0A5C8GLC1)
  4-CDP-2-C-methyl-D-erythritol 2-phosphate = 2-C-methyl-D-erythritol 2,4-cyclic diphosphate + CMP [RHEA:23864]
Step 5 of 6: (E)-4-hydroxy-3-methylbut-2-enyl-diphosphate synthase (flavodoxin) (EC 1.17.7.3); (E)-4-hydroxy-3-methylbut-2-enyl-diphosphate synthase (ferredoxin) (EC 1.17.7.1). Genes: ispG (ETF27_07595, A0A5C8GGN2)
  (2E)-4-hydroxy-3-methylbut-2-enyl diphosphate + oxidized [flavodoxin] + H2O + 2 H(+) = 2-C-methyl-D-erythritol 2,4-cyclic diphosphate + reduced [flavodoxin] [RHEA:43604]
  (2E)-4-hydroxy-3-methylbut-2-enyl diphosphate + 2 oxidized [2Fe-2S]-[ferredoxin] + H2O = 2-C-methyl-D-erythritol 2,4-cyclic diphosphate + 2 reduced [2Fe-2S]-[ferredoxin] + H(+) [RHEA:26119]
Step 6 of 6: 4-hydroxy-3-methylbut-2-enyl diphosphate reductase (EC 1.17.7.4). Genes: ispH (ETF27_03085, A0A5C8GL02)
  isopentenyl diphosphate + 2 oxidized [2Fe-2S]-[ferredoxin] + H2O = (2E)-4-hydroxy-3-methylbut-2-enyl diphosphate + 2 reduced [2Fe-2S]-[ferredoxin] + 2 H(+) [RHEA:24488]
  dimethylallyl diphosphate + 2 oxidized [2Fe-2S]-[ferredoxin] + H2O = (2E)-4-hydroxy-3-methylbut-2-enyl diphosphate + 2 reduced [2Fe-2S]-[ferredoxin] + 2 H(+) [RHEA:24825]
